# Protein modification > phosphorylation > protein serine/threonine phosphatase superfamily > PPP Fe-Zn-dependent phosphatase families > PP6-class phosphatase

Organism: Allium sativum
Source: MapMan bin assignment (PLAZA 5.0)

Genes assigned to this bin (1):
- Asa6G01259

Identifier: 18.4.25.1.5
Parent bin: Protein modification > phosphorylation > protein serine/threonine phosphatase superfamily > PPP Fe-Zn-dependent phosphatase families
